# RNA biosynthesis > DNA-dependent RNA polymerase (Pol) complexes

Organism: Salvia bowleyana
Source: MapMan bin assignment (PLAZA 5.0)

RNA biosynthesis > DNA-dependent RNA polymerase (Pol) complexes > Pol I catalytic components (1):
SalBow6G4505

RNA biosynthesis > DNA-dependent RNA polymerase (Pol) complexes > Pol II catalytic components (2):
SalBow7G4708, SalBow7G3779

RNA biosynthesis > DNA-dependent RNA polymerase (Pol) complexes > Pol III catalytic components (1):
SalBow4G1891

RNA biosynthesis > DNA-dependent RNA polymerase (Pol) complexes > Pol IV catalytic components (2):
SalBow6G4737 SalBow6G0619

RNA biosynthesis > DNA-dependent RNA polymerase (Pol) complexes > Pol V catalytic components (4):
SalBow5G3376 SalBow5G5050 SalBow6G0619 SalBow6G4737

RNA biosynthesis > DNA-dependent RNA polymerase (Pol) complexes > Pol I-V shared regulatory components (22):
SalBow2G1684 SalBow6G3444 SalBow8G4163 SalBow8G2167 SalBow1G5086 SalBow1G8446 SalBow6G1313 SalBow6G3689 SalBow6G4049 SalBow2G2782 SalBow8G3221 SalBow6G1256 SalBow7G3230 SalBow5G5531 SalBow8G5548 SalBow3G0479 SalBow2G0615 SalBow6G1409 SalBow7G3828 SalBow3G4220 SalBow8G3680 SalBow6G2362

Identifier: 15.1
Parent bin: RNA biosynthesis
Child terms with annotated genes: RNA biosynthesis > DNA-dependent RNA polymerase (Pol) complexes > Pol I catalytic components (1); RNA biosynthesis > DNA-dependent RNA polymerase (Pol) complexes > Pol II catalytic components (2); RNA biosynthesis > DNA-dependent RNA polymerase (Pol) complexes > Pol III catalytic components (1); RNA biosynthesis > DNA-dependent RNA polymerase (Pol) complexes > Pol IV catalytic components (2); RNA biosynthesis > DNA-dependent RNA polymerase (Pol) complexes > Pol V catalytic components (4); RNA biosynthesis > DNA-dependent RNA polymerase (Pol) complexes > Pol I-V shared regulatory components (22)
